Pathway: Quorum sensing - Chlorobium limicola
KEGG pathway cli02024
Organism: Chlorobium limicola (Prokaryotes > Bacteria > Chlorobiota > Chlorobium)
Genes are placed on KEGG's reference pathway by orthology. The organism may not use every step.
Class: Cellular Processes > Cellular community - prokaryotes

Quorum sensing (QS) is a regulatory system that allows bacteria to share information about cell density and adjust gene expression accordingly. All QS bacteria produce and release chemical signal molecules called autoinducers (AIs) that increase in concentration as a function of cell density. The most commonly studied AIs belong to one of the following three categories: acylated homoserine lactones, also referred to as AI-1, used by Gram-negative bacteria; peptide signals, used by Gram-positive bacteria; and AI-2, used by both Gram-negative and Gram-positive bacteria. QS can be divided into at least 4 steps: production of AIs by the bacterial cell; release of AIs, either actively or passively, into the surrounding environment; recognition of AIs by specific receptors; and leading to changes in gene regulation once they exceed a threshold concentration. The processes controlled by QS include virulence, competence, conjugation, antibiotic production, motility, sporulation, and biofilm formation.

Interactions and regulation (reference wiring, genes placed by orthology)
Clim_0485 [cqsA] is linked to Clim_0484 [cqsS]/Clim_0885 [cqsS] via CAI-1.

Genes
Clim_0485: aminotransferase class I and II [K10915; EC 2.3.-.-]
Clim_0484: integral membrane sensor hybrid histidine kinase [K10916; EC 2.7.13.3, 3.1.3.-]
Clim_0885: integral membrane sensor hybrid histidine kinase [K10916; EC 2.7.13.3, 3.1.3.-]
Clim_1674: anthranilate synthase component I [K01657; EC 4.1.3.27]
Clim_0394: glutamine amidotransferase of anthranilate synthase [K01658; EC 4.1.3.27]
Clim_0968: phospho-2-dehydro-3-deoxyheptonate aldolase [K01626; EC 2.5.1.54]
Clim_1971: deoxyribose-phosphate aldolase/phospho-2-dehydro-3-deoxyheptonate aldolase [K08321; EC 2.3.1.245]
Clim_1665: outer membrane adhesin like proteiin [K20276]
Clim_1391: AMP-dependent synthetase and ligase [K01897; EC 6.2.1.3]
Clim_2424: AMP-dependent synthetase and ligase [K01897; EC 6.2.1.3]
Clim_0829: riboflavin biosynthesis protein RibD [K11752; EC 3.5.4.26, 1.1.1.193]
Clim_1431: RND efflux system, outer membrane lipoprotein, NodT family [K18139]
Clim_0614: extracellular solute-binding protein family 5 [K02035]
Clim_0900: extracellular solute-binding protein family 5 [K02035]
Clim_0615: binding-protein-dependent transport systems inner membrane component [K02033]
Clim_1543: binding-protein-dependent transport systems inner membrane component [K02034]
Clim_0771: oligopeptide/dipeptide ABC transporter, ATPase subunit [K02031]
Clim_0602: oligopeptide/dipeptide ABC transporter, ATPase subunit [K02032]
Clim_2521: 60 kDa inner membrane insertion protein [K03217]
Clim_0012: protein-export membrane protein SecD [K12257]
Clim_0190: preprotein translocase, SecE subunit [K03073]
Clim_1629: preprotein translocase, SecG subunit [K03075]
Clim_2209: preprotein translocase, SecY subunit [K03076]
Clim_2298: preprotein translocase, YajC subunit [K03210]
Clim_1206: preprotein translocase, SecA subunit [K03070; EC 7.4.2.8]
Clim_0259: signal recognition particle-docking protein FtsY [K03110]
Clim_1399: signal recognition particle protein [K03106; EC 3.6.5.4]
